# RNA biosynthesis > RNA polymerase I-dependent transcription > transcription initiation factor (BRP1)

Organism: Fragaria vesca
Source: MapMan bin assignment (PLAZA 5.0)

Genes assigned to this bin (1):
- FvH4_1g13530

Identifier: 15.2.2
Parent bin: RNA biosynthesis > RNA polymerase I-dependent transcription
